Pathway: Ribosome biogenesis in eukaryotes - Streptomyces griseoincarnatus
KEGG pathway sgro03008
Organism: Streptomyces griseoincarnatus (Prokaryotes > Bacteria > Actinomycetota > Streptomyces)
Genes are placed on KEGG's reference pathway by orthology. The organism may not use every step.
Class: Genetic Information Processing > Translation

## Genes
  rnc (UBV09_24370): (GenBank) ribonuclease III [K03685; EC 3.1.26.3]
  orn (UBV09_12215): (GenBank) oligoribonuclease [K13288; EC 3.1.-.-]
